MapMan bin: RNA biosynthesis > transcriptional regulation > transcription factor (BBR/BPC)
Species: Physcomitrium patens
Database: MapMan bin assignment (PLAZA 5.0)
Identifier: 15.5.32
Parent bin: RNA biosynthesis > transcriptional regulation

Genes assigned to this bin (1):
- LOC112289801 (uncharacterized LOC112289801)
